LPS lipid A biosynthesis in Sulfurifustis variabilis

Class: Bacterial outer membrane biogenesis. Proteins placed by automatic annotation (unreviewed entries).

Member: glucosamine-1-phosphate N-acetyltransferase (EC 2.3.1.157); UDP-N-acetylglucosamine diphosphorylase (EC 2.7.7.23). Genes: glmU (SVA_3889, A0A1C7AG33)
  alpha-D-glucosamine 1-phosphate + acetyl-CoA = N-acetyl-alpha-D-glucosamine 1-phosphate + CoA + H(+) [RHEA:13725]
  N-acetyl-alpha-D-glucosamine 1-phosphate + UTP + H(+) = UDP-N-acetyl-alpha-D-glucosamine + diphosphate [RHEA:13509]
Member: UDP-3-O-(3-hydroxymyristoyl)glucosamine N-acyltransferase (EC 2.3.1.191). Genes: lpxD (SVA_1626, A0A1B4V3Q9)
  a UDP-3-O-[(3R)-3-hydroxyacyl]-alpha-D-glucosamine + a (3R)-hydroxyacyl-[ACP] = a UDP-2-N,3-O-bis[(3R)-3-hydroxyacyl]-alpha-D-glucosamine + holo-[ACP] + H(+) [RHEA:53836]
Member: lipid-A-disaccharide synthase (EC 2.4.1.182). Genes: lpxB (SVA_1629, A0A1B4V3R8)
  a lipid X + a UDP-2-N,3-O-bis[(3R)-3-hydroxyacyl]-alpha-D-glucosamine = a lipid A disaccharide + UDP + H(+) [RHEA:67828]
